One subsystem of EMBL GEMs Mycobacterium shimoidei DSM 44152, a genome-scale metabolic model of Mycobacterium shimoidei DSM 44152: 3 reactions and 2 genes.
The model file names no subsystems; reactions are grouped by the subsystem or pathway that their identifiers have in BiGG, VMH, KEGG or MetaCyc, so a group may be only a fragment of its pathway.

1. Ferredoxin NADPH linked hydrogenase
   2 H2 + NADP+ + Ferredoxin (oxidized form 4:2) <=> 3 H+ + NADPH + Ferredoxin (reduced form 4:2)  (cytosol)

2. NADH dehydrogenase
   3 H+ [cytosol] + NADH [cytosol] + Ubiquinone [cytosol] => NAD+ [cytosol] + 2 H+ [extracellular space] + Ubiquinol [cytosol]
   Genes: WP_069398159.1

3. Succinate dehydrogenase cytochrome b
   FADH2 + Ubiquinone => FAD + Ubiquinol  (cytosol)
   Genes: WP_069395404.1

Subsystem: Energy Metabolism